Pathway: Glycine, serine and threonine metabolism - Candidatus Thiodictyon syntrophicum
KEGG pathway tsy00260
Organism: Candidatus Thiodictyon syntrophicum (Prokaryotes > Bacteria > other Gammaproteobacteria > Thiodictyon)
The steps and any description are KEGG's general ones. This genome's genes are matched to them by orthology.
Only part of this genome's gene assignments is listed here.
Class: Metabolism > Amino acid metabolism

[Glycine cleavage system (module M00621, complete in this genome)]
1) Glycine + Lipoylprotein <=> [Protein]-S8-aminomethyldihydrolipoyllysine + CO2 (R03425, EC 1.4.4.2). Catalysed by glycine cleavage system P protein (glycine dehydrogenase) subunit 1: THSYN_22055; glycine cleavage system P protein (glycine dehydrogenase) subunit 2: THSYN_22065.
2) [Protein]-S8-aminomethyldihydrolipoyllysine + Tetrahydrofolate <=> Dihydrolipoylprotein + 5,10-Methylenetetrahydrofolate + Ammonia (R04125, EC 2.1.2.10). Catalysed by glycine cleavage system T protein (aminomethyltransferase): THSYN_22045.
3) Dihydrolipoylprotein => Lipoylprotein. Dihydrolipoylprotein + NAD+ <=> Lipoylprotein + NADH + H+ (R03815, EC 1.8.1.4). Catalysed by dihydrolipoyl dehydrogenase: THSYN_19235.
4) From the substrate of step 2: Glycine + Tetrahydrofolate => Ammonia + 5,10-Methylenetetrahydrofolate. Glycine + Tetrahydrofolate + NAD+ <=> 5,10-Methylenetetrahydrofolate + Ammonia + CO2 + NADH + H+ (R01221, EC 1.4.1.27). Catalysed by glycine cleavage system P protein (glycine dehydrogenase) subunit 1: THSYN_22055; glycine cleavage system P protein (glycine dehydrogenase) subunit 2: THSYN_22065; dihydrolipoyl dehydrogenase: THSYN_19235; glycine cleavage system T protein (aminomethyltransferase): THSYN_22045.

[Threonine biosynthesis, aspartate => homoserine => threonine (module M00018, partly present)]
1) L-Aspartate => 4-Phospho-L-aspartate. ATP + L-Aspartate <=> ADP + 4-Phospho-L-aspartate (R00480, EC 2.7.2.4). Catalysed by aspartate kinase: THSYN_27800.
2) 4-Phospho-L-aspartate => L-Aspartate 4-semialdehyde. L-Aspartate 4-semialdehyde + Orthophosphate + NADP+ <=> 4-Phospho-L-aspartate + NADPH + H+ (R02291, EC 1.2.1.11). Catalysed by aspartate-semialdehyde dehydrogenase: THSYN_10800.
3) L-Aspartate 4-semialdehyde <=> L-Homoserine. L-Homoserine + NAD+ <=> L-Aspartate 4-semialdehyde + NADH + H+ (R01773, EC 1.1.1.3). Catalysed by homoserine dehydrogenase: THSYN_19380. Alternatively: L-Homoserine + NADP+ <=> L-Aspartate 4-semialdehyde + NADPH + H+ (R01775, EC 1.1.1.3). Catalysed by homoserine dehydrogenase: THSYN_19380.
4) L-Homoserine => O-Phospho-L-homoserine. Reaction R01771.
5) O-Phospho-L-homoserine => L-Threonine. O-Phospho-L-homoserine + H2O <=> L-Threonine + Orthophosphate (R01466, EC 4.2.3.1). Catalysed by threonine synthase: THSYN_27860.

[Serine biosynthesis, glycerate-3P => serine (module M00020, partly present)]
1) 3-Phospho-D-glycerate <=> 3-Phosphonooxypyruvate. 3-Phospho-D-glycerate + NAD+ <=> 3-Phosphonooxypyruvate + NADH + H+ (R01513, EC 1.1.1.95). Catalysed by D-3-phosphoglycerate dehydrogenase / 2-oxoglutarate reductase: THSYN_20680.
2) 3-Phosphonooxypyruvate <=> O-Phospho-L-serine. O-Phospho-L-serine + 2-Oxoglutarate <=> 3-Phosphonooxypyruvate + L-Glutamate (R04173, EC 2.6.1.52). Catalysed by phosphoserine aminotransferase: THSYN_20685.
3) O-Phospho-L-serine => L-Serine. Reaction R00582.

[Further reactions]
- Glycine <=> L-Serine. 5,10-Methylenetetrahydrofolate + Glycine + H2O <=> Tetrahydrofolate + L-Serine (R00945, EC 2.1.2.1). Catalysed by glycine hydroxymethyltransferase: glyA (THSYN_16595).
- L-Serine => Pyruvate. L-Serine <=> Pyruvate + Ammonia (R00220, EC 4.3.1.19). Catalysed by threonine dehydratase: THSYN_00965.
- Aminoacetone => Methylglyoxal. Aminoacetone + H2O + Oxygen <=> Methylglyoxal + Ammonia + Hydrogen peroxide (R02529, EC 1.4.3.4). Catalysed by monoamine oxidase: THSYN_02775, THSYN_29780.
- L-Threonine => 2-Oxobutanoate. L-Threonine <=> 2-Oxobutanoate + Ammonia (R00996, EC 4.3.1.19). Catalysed by threonine dehydratase: THSYN_00965.
- L-Serine => Phosphatidylserine. CDP-diacylglycerol + L-Serine <=> CMP + Phosphatidylserine (R01800, EC 2.7.8.8). Catalysed by CDP-diacylglycerol---serine O-phosphatidyltransferase: THSYN_14045.
- L-Serine => L-Tryptophan. L-Serine + Indoleglycerol phosphate <=> L-Tryptophan + D-Glyceraldehyde 3-phosphate + H2O (R02722, EC 4.2.1.20). Catalysed by tryptophan synthase alpha chain: THSYN_10825; tryptophan synthase beta chain: THSYN_10820; tryptophan synthase beta chain: THSYN_04185.
- D-Glycerate => 2-Phospho-D-glycerate. D-Glycerate + ATP <=> 2-Phospho-D-glycerate + ADP (R08572, EC 2.7.1.165). Catalysed by glycerate 2-kinase: THSYN_13585.
- 2-Phospho-D-glycerate <=> 3-Phospho-D-glycerate (R01518, EC 5.4.2.11, 5.4.2.12). Catalysed by 2,3-bisphosphoglycerate-independent phosphoglycerate mutase: THSYN_28000; 2,3-bisphosphoglycerate-dependent phosphoglycerate mutase: THSYN_07495.

[Modules complete in this genome]
- Glycine cleavage system (M00621)
